AGORA2 Vibrio furnissii CIP 102972: Butanoate metabolism
Organism: Vibrio furnissii CIP 102972
10 reactions and 13 genes.

- (S)-3-hydroxybutanoyl-CoA(4-) <=> (R)-3-hydroxybutanoyl-CoA(4-) in the cytosol. (S)-3-Hydroxybutanoyl-coa[c] 3-epimerase (EC 5.1.2.3), encoded by (VFA_RS20145 or VFA_RS09860) or (VFA_RS09860 or VFA_RS20145).
- Acetoacetyl-CoA + Acetate <=> Acetoacetate + Acetyl-CoA in the cytosol. Acetyl-CoA:acetoacetyl-CoA transferase, reversible (EC 2.8.3.8), encoded by VFA_RS15720 and unknown gene.
- (R)-3-hydroxybutyrate + NAD+ <=> Acetoacetate + H+ + NADH in the cytosol. (R)-3-Hydroxybutanoate:NAD+ oxidoreductase (EC 1.1.1.30), encoded by VFA_RS13640.
- (R)-Acetoin + CoA + NAD+ <=> Acetaldehyde + Acetyl-CoA + H+ + NADH in the cytosol. acetoin dehydrogenase complex (EC 2.3.1.190), encoded by unknown gene and VFA_RS13770 and unknown genes.
- Acetate + Butanoyl-CoA <=> Acetyl-CoA + Butyrate in the cytosol. Acetyl-CoA:butyrate-CoA transferase, reversible (EC 2.8.3.8), encoded by unknown gene and VFA_RS15720.
- H+ + trans-Hex-2-enoyl-CoA + NADH <=> Hexanoyl-CoA (n-C6:0CoA) + NAD+ in the cytosol. acyl-CoA dehydrogenase (hexanoyl-CoA) (EC 1.3.8.1), encoded by VFA_RS08840.
- Hydroxymethylglutaryl-CoA => Acetoacetate + Acetyl-CoA in the cytosol. Hydroxymethylglutaryl-CoA lyase (EC 4.1.3.4), encoded by VFA_RS15660 or WP_004727835.1.
- H2O + NAD+ + Succinic semialdehyde <=> 2 H+ + NADH + Succinate in the cytosol. succinate-semialdehyde dehydrogenase (NAD), reversible (EC 1.2.1.16, 1.2.1.24), encoded by FIU11_RS22095 [WP_038152336.1].
- crotonoyl-CoA(4-) + H+ + NADH <=> Butanoyl-CoA + NAD+ in the cytosol. acyl-CoA dehydrogenase (butanoyl-CoA) (EC 1.3.8.1), encoded by VFA_RS08840 or VFA_RS03660.
- Butanoyl-CoA + FAD => crotonoyl-CoA(4-) + FADH2 in the cytosol. acyl-CoA dehydrogenase (butanoyl-CoA), encoded by (VFA_RS15675 or FIU11_RS22080 [WP_004727838.1]) or VFA_RS08760.

Genes: VFA_RS20145, VFA_RS09860, VFA_RS15720, VFA_RS08840, VFA_RS03660, VFA_RS15675, FIU11_RS22080, VFA_RS08760, VFA_RS13770, VFA_RS13640, VFA_RS15660, WP_004727835.1, FIU11_RS22095